Purine catabolism in Blautia wexlerae ERR1022296
Subsystem of AGORA2 Blautia wexlerae ERR1022296, a genome-scale metabolic model of Blautia wexlerae ERR1022296, version 2.01. It holds 10 reactions and 12 genes.

reaction | equation | compartment | EC | gene rule | PMID
5AIZCDC: 5aizc decarboxylase | 5-amino-1-(5-phospho-D-ribosyl)imidazole-4-carboxylate + proton → 5-amino-1-(5-phospho-D-ribosyl)imidazole + Carbon dioxide | cytosol | 4.1.1.21 | (ERR1022296.contigs.RAST.CDS.2034 and unknown gene) or ERR1022296.contigs.RAST.CDS.2034 | -
NTD11: 5-Nucleotidase (IMP) | Water + IMP → Inosine + hydrogenphosphate | cytosol | 3.1.3.5, 3.1.3.99 | ERR1022296.contigs.RAST.CDS.1242 | -
PUNP5: Purine-Nucleoside Phosphorylase (Inosine) | Inosine + hydrogenphosphate ⇌ Hypoxanthine + alpha-D-Ribose 1-phosphate | cytosol | 2.4.2.1, 2.4.2.15 | ERR1022296.contigs.RAST.CDS.3129 | -
PUNP6: Purine-Nucleoside Phosphorylase (Deoxyinosine) | Deoxyinosine + hydrogenphosphate ⇌ 2-Deoxy-D-ribose 1-phosphate + Hypoxanthine | cytosol | 2.4.2.1, 2.4.2.4 | ERR1022296.contigs.RAST.CDS.3129 | -
PUNP2: Purine-Nucleoside Phosphorylase (Deoxyadenosine) | 2-deoxyadenosine + hydrogenphosphate ⇌ 2-Deoxy-D-ribose 1-phosphate + Adenine | cytosol | 2.4.2.1 | ERR1022296.contigs.RAST.CDS.3129 | -
PUNP4: Purine-Nucleoside Phosphorylase (Deoxyguanosine) | Deoxyguanosine + hydrogenphosphate ⇌ 2-Deoxy-D-ribose 1-phosphate + Guanine | cytosol | 2.4.2.1, 2.4.2.4 | ERR1022296.contigs.RAST.CDS.3129 | -
GUAD: Guanine Deaminase | Guanine + Water + proton → Ammonium + Xanthine | cytosol | 3.5.4.3 | ERR1022296.contigs.RAST.CDS.3123 | -
XPPT: xanthine phosphoribosyltransferase | 5-Phospho-alpha-D-ribose 1-diphosphate + Xanthine → Diphosphate + Xanthosine 5-phosphate | cytosol | 2.4.2.22, 2.4.2.8 | ERR1022296.contigs.RAST.CDS.1783 or ERR1022296.contigs.RAST.CDS.442 | -
r0502: Xanthine:NAD+ Oxidoreductase | Water + Nicotinamide adenine dinucleotide + Xanthine → proton + Nicotinamide adenine dinucleotide - reduced + Urate | cytosol | 1.17.1.4 | ERR1022296.contigs.RAST.CDS.417 and (ERR1022296.contigs.RAST.CDS.605 or ERR1022296.contigs.RAST.CDS.415 or ERR1022296.contigs.RAST.CDS.413) and (ERR1022296.contigs.RAST.CDS.416 or ERR1022296.contigs.RAST.CDS.3386) | -
PUNP3: Purine-Nucleoside Phosphorylase (Guanosine) | Guanosine + hydrogenphosphate ⇌ Guanine + alpha-D-Ribose 1-phosphate | cytosol | 2.4.2.1, 2.4.2.15 | ERR1022296.contigs.RAST.CDS.3129 | -